EMBL GEMs Nocardia veterana NBRC 100344: Fatty acid synthesis
Organism: Nocardia veterana NBRC 100344
3 reactions and 2 genes.
The model file names no subsystems; reactions are grouped by the subsystem or pathway that their identifiers have in BiGG, VMH, KEGG or MetaCyc, so a group may be only a fragment of its pathway.

1. B-ketoacyl synthetase (octadecanoate) (KAS13), EC 2.3.1.41
   Acetyl-CoA + 23 H+ + 8 Malonyl-CoA + 16 NADPH → 8 CO2 + 9 CoA + 7 H2O + 16 NADP+ + Octadecanoate (n-C18:0)  (cytosol)
   Genes: WP_040724439.1 and WP_051032036.1

2. B-ketoacyl synthetase (n-C18:1) (KAS17)
   Acetyl-CoA + 22 H+ + 8 Malonyl-CoA + 15 NADPH → 8 CO2 + 9 CoA + 7 H2O + 15 NADP+ + Octadecenoate (n-C18:1)  (cytosol)
   Genes: WP_040724439.1 and WP_051032036.1

3. B-ketoacyl synthetase (n-C16:1) (KAS7)
   Acetyl-CoA + 19 H+ + 7 Malonyl-CoA + 13 NADPH → 7 CO2 + 8 CoA + 6 H2O + Hexadecenoate (n-C16:1) + 13 NADP+  (cytosol)
   Genes: WP_040724439.1 and WP_051032036.1

Genes: WP_040724439.1, WP_051032036.1